Pathway: Fructose and mannose metabolism - Ignatzschineria rhizosphaerae
KEGG pathway ign00051
Organism: Ignatzschineria rhizosphaerae (Prokaryotes > Bacteria > other Gammaproteobacteria > Ignatzschineria)
Projected from a reference pathway through KEGG orthologs, so not all of it need apply to this organism.
Only part of this genome's gene assignments is listed here.
Class: Metabolism > Carbohydrate metabolism

Reactions:
- D-Mannose 6-phosphate <=> D-Mannose 1-phosphate (R01818, EC 5.4.2.8). Catalysed by phosphomannomutase / phosphoglucomutase: MMG00_08430.
- D-Fructose => D-Fructose 6-phosphate. ATP + D-Fructose <=> ADP + D-Fructose 6-phosphate (R00760, EC 2.7.1.4). Catalysed by fructokinase: MMG00_06475.
- D-Fructose 6-phosphate => D-Fructose 1,6-bisphosphate. ATP + D-Fructose 6-phosphate <=> ADP + D-Fructose 1,6-bisphosphate (R00756, EC 2.7.1.11). Catalysed by ATP-dependent phosphofructokinase / diphosphate-dependent phosphofructokinase: MMG00_09475.
- D-Fructose 1,6-bisphosphate => D-Fructose 6-phosphate. D-Fructose 1,6-bisphosphate + H2O <=> D-Fructose 6-phosphate + Orthophosphate (R00762, EC 3.1.3.11). Catalysed by fructose-1,6-bisphosphatase I: MMG00_02105.
- D-Fructose 6-phosphate <=> D-Fructose 1,6-bisphosphate. Diphosphate + D-Fructose 6-phosphate <=> Orthophosphate + D-Fructose 1,6-bisphosphate (R00764, EC 2.7.1.90). Catalysed by ATP-dependent phosphofructokinase / diphosphate-dependent phosphofructokinase: MMG00_09475.
- D-Fructose 1,6-bisphosphate <=> D-Glyceraldehyde 3-phosphate. D-Fructose 1,6-bisphosphate <=> Glycerone phosphate + D-Glyceraldehyde 3-phosphate (R01068, EC 4.1.2.13). Catalysed by fructose-bisphosphate aldolase, class II: fbaA (MMG00_07405).
- D-Glyceraldehyde 3-phosphate <=> Glycerone phosphate (R01015, EC 5.3.1.1). Catalysed by triosephosphate isomerase (TIM): tpiA (MMG00_01120).
- D-Fructose 1-phosphate <=> Glycerone phosphate + D-Glyceraldehyde (R02568, EC 4.1.2.13). Catalysed by fructose-bisphosphate aldolase, class II: fbaA.
